One subsystem of EMBL GEMs Sphingomonas taxi ATCC 55669, a genome-scale metabolic model of Sphingomonas taxi ATCC 55669: 29 reactions and 15 genes.
The model file names no subsystems; reactions are grouped by the subsystem or pathway that their identifiers have in BiGG, VMH, KEGG or MetaCyc, so a group may be only a fragment of its pathway.

1. Acetaldehyde reversible transport
   Acetaldehyde [extracellular space] <-> Acetaldehyde [cytosol]
   Genes: none (spontaneous)

2. L arganine reversible transport via proton symport
   L-Arginine [extracellular space] + H+ [extracellular space] -> L-Arginine [cytosol] + H+ [cytosol]
   Genes: WP_038667304.1 or (WP_038662902.1 and WP_038667304.1)

3. ARGtiDF
   L-Arginine [extracellular space] <-> L-Arginine [cytosol]
   Genes: WP_038662902.1

4. Aspartate transport via proton symport (2 H)
   L-Aspartate [extracellular space] + 2 H+ [extracellular space] -> L-Aspartate [cytosol] + 2 H+ [cytosol]
   Genes: WP_038662429.1

5. Benzoate transport (diffusion)
   Benzoate [extracellular space] <-> Benzoate [cytosol]
   Genes: none (spontaneous)

6. Lysine/Cadaverine antiporter
   1,5-Diaminopentane [cytosol] + H+ [extracellular space] + L-Lysine [extracellular space] -> H+ [cytosol] + L-Lysine [cytosol] + 1,5-Diaminopentane [extracellular space]

7. LYStiDF
   L-Lysine [extracellular space] <-> L-Lysine [cytosol]
   Genes: WP_038662902.1

8. CO2 transporter via diffusion
   CO2 [extracellular space] <-> CO2 [cytosol]
   Genes: none (spontaneous)

9. Deoxycytidine transport in via proton symport
   Deoxycytidine [extracellular space] + H+ [extracellular space] -> Deoxycytidine [cytosol] + H+ [cytosol]
   Genes: WP_038664365.1

10. L-fucose transport via proton symport
   L-Fucose [extracellular space] + H+ [extracellular space] <-> L-Fucose [cytosol] + H+ [cytosol]
   Genes: WP_052075706.1

11. Fumarate transport via proton symport (2 H)
   Fumarate [extracellular space] + 2 H+ [extracellular space] -> Fumarate [cytosol] + 2 H+ [cytosol]
   Genes: WP_038662429.1

12. D-glucose transport in via proton symport
   D-Glucose [extracellular space] + H+ [extracellular space] -> D-Glucose [cytosol] + H+ [cytosol]
   Genes: WP_038659129.1 or WP_038661556.1

13. H2O transport via diffusion
   H2O [extracellular space] <-> H2O [cytosol]
   Genes: none (spontaneous)

14. H2St
   Hydrogen sulfide [extracellular space] <-> Hydrogen sulfide [cytosol]
   Genes: none (spontaneous)

15. Lactose transport via proton symport
   H+ [extracellular space] + Lactose [extracellular space] <-> H+ [cytosol] + Lactose [cytosol]

16. Malate transport via proton symport (2 H)
   2 H+ [extracellular space] + L-Malate [extracellular space] -> 2 H+ [cytosol] + L-Malate [cytosol]
   Genes: WP_038662429.1

17. Melibiose transport in via symport
   H+ [extracellular space] + Melibiose [extracellular space] -> H+ [cytosol] + Melibiose [cytosol]

18. Sodium proton antiporter  HNA is 11
   Sodium [cytosol] + H+ [extracellular space] -> H+ [cytosol] + Sodium [extracellular space]
   Genes: WP_038658958.1 or WP_038665290.1 or WP_038666978.1

19. Ammonia reversible transport
   Ammonium [extracellular space] <-> Ammonium [cytosol]
   Genes: none (spontaneous)

20. NMN permease
   NMN [extracellular space] -> NMN [cytosol]
   Genes: WP_081974345.1

21. O2 transport  diffusion
   O2 [extracellular space] <-> O2 [cytosol]
   Genes: none (spontaneous)

22. Phosphate reversible transport via symport
   H+ [extracellular space] + Phosphate [extracellular space] <-> H+ [cytosol] + Phosphate [cytosol]
   Genes: WP_038663233.1

23. L proline reversible transport via proton symport
   H+ [extracellular space] + L-Proline [extracellular space] <-> H+ [cytosol] + L-Proline [cytosol]
   Genes: WP_081974445.1

24. Pyridoxine transport via diffusion
   Pyridoxine [extracellular space] <-> Pyridoxine [cytosol]

25. Succinate transport via proton symport (2 H)
   2 H+ [extracellular space] + Succinate [extracellular space] -> 2 H+ [cytosol] + Succinate [cytosol]
   Genes: WP_038662429.1

26. Succinate transport via proton symport
   H+ [extracellular space] + Succinate [extracellular space] <-> H+ [cytosol] + Succinate [cytosol]
   Genes: WP_038658404.1

27. Uridine transport in via proton symport
   H+ [extracellular space] + Uridine [extracellular space] -> H+ [cytosol] + Uridine [cytosol]
   Genes: WP_038664365.1

28. Ornithine transport via diffusion
   Ornithine [extracellular space] <-> Ornithine [cytosol]
   Genes: WP_038662902.1

29. Putrescine/ornithine antiporter
   Ornithine [cytosol] + Putrescine [extracellular space] <-> Putrescine [cytosol] + Ornithine [extracellular space]
   Genes: WP_052075431.1

Genes: WP_038667304.1, WP_038662902.1, WP_038662429.1, WP_038664365.1, WP_052075706.1, WP_038659129.1, WP_038661556.1, WP_038658958.1, WP_038665290.1, WP_038666978.1, WP_081974345.1, WP_038663233.1, WP_081974445.1, WP_052075431.1, WP_038658404.1

Subsystem: Transport, extracellular